Organism: Streptomyces genisteinicus. Proteins placed by automatic annotation (unreviewed entries).

Sub-pathway: AMP from IMP
Step 1 of 2: adenylosuccinate synthase (EC 6.3.4.4). Genes: purA (IAG43_16630, A0A7H0HV07)
  IMP + L-aspartate + GTP = N(6)-(1,2-dicarboxyethyl)-AMP + GDP + phosphate + 2 H(+) [RHEA:15753]
Step 2 of 2: adenylosuccinate lyase (EC 4.3.2.2). Genes: IAG43_03860 (A0A7H0HNN4)
  N(6)-(1,2-dicarboxyethyl)-AMP = fumarate + AMP [RHEA:16853]
  (2S)-2-[5-amino-1-(5-phospho-beta-D-ribosyl)imidazole-4-carboxamido]succinate = 5-amino-1-(5-phospho-beta-D-ribosyl)imidazole-4-carboxamide + fumarate [RHEA:23920]

Pathway: AMP biosynthesis via de novo pathway (purine metabolism) in Streptomyces genisteinicus.
